# WRKY21 targets

Organism: Arabidopsis thaliana
Source: PlantRegMap
Method: promoter scan with the factor's binding motif, no further support

Genes with the motif in their promoter (540):
AT2G27780, MLO14, CYP705A12, AT5G39250, UGT72B3, AT5G40860, AT1G70810, AT5G10820, NADP-ME4, ACLA-1, AT1G53370, EDA8, AT3G12650, OGG1, HEMG2, AT4G30150, EMB3137, AT1G19390, AT1G02410, ABCG42, EMB3144, AT1G69980, AT2G36255, AT1G23510, FCLY,
AT5G45490, AT3G46170, CYP705A5, AT3G45180, AT4G03460, AT1G45015, AT5G48770, FH19, AT5G54370, AT3G60180, TI1, CHX17, AT3G03570, CYP705A13, AT1G28800, ABCI12, E2F1, AT4G18000, AT5G27020, CYP81D3, AT5G14995, AT1G78190, AT3G22030, AT5G48780, CLL1,
AT1G72870, AT1G26130, AT3G25400, AT1G10340, SAG24, AT1G31080, PRX52, AT5G06480, AT1G21670, AT3G05730, AT5G39090, AT3G58600, AT1G45238, AT5G40510, AT5G36925, AT1G45236, TPR1, HB26, AT3G27845, AT1G53635, AT5G25010, AT5G35510, AT5G14020, CYCD2;1, AT2G21480,
AT4G13860, BPEp, ARFD1B, AT1G65486, AT3G44718, AT2G33910, CARA, AT5G16170, MORF4, CRK34, RLP9, LUH, AT3G47050, AT1G28750, TUA4, AT1G69900, UGT71D1, AT5G09630, AT1G28850, U2.2, ALF5, AT1G07473, AT5G60320, FUR1, AT1G77122,
AT1G61353, AT3G58610, AT1G61400, PSF1, AT2G14160, RPM1, AT2G41810, AT1G52460, AT4G20670, SUMO3, AT1G05575, AT3G03560, AT2G36695, AT5G55600, AGL66, AT5G13950, DTA4, AT1G63740, MIR407, AT5G06190, AT2G16530, AT1G54240, AT1G10180, AT1G66780, AT5G38210,
AT5G66390, AT5G64540, AT1G28900, LUL3, MAPKKK14, AT2G35910, PHT1;9, ATSAC1B, AT3G20380, RTL1, AT3G51440, AT4G13130, AT2G06025, AT5G19221, TAS1C, AT5G45480, AT4G14805, AT2G27590, AT1G53366, AT5G39850, AT5G05400, ATMND1, LPA1, AT1G13470, AT2G01560,
LOL2, AT1G45246, AT5G25270, AT4G16162, SCRL19, AT2G30840, AT5G56770, RL5, AT4G08360, AT5G25450, AT1G22570, SPT42, AT3G22000, AT4G11630, AT1G76120, AT5G58720, HAOX1, AT1G30910, WAKL4, SCRL12, AT5G08450, AT4G12010, MS2, AT1G22550, SWI3C,
AT1G65483, AT2G45500, AT1G68470, AT5G52815, AT5G15000, AT4G20530, AT5G38250, AT5G25440, Cand6, ADR1-L1, EML3, AT4G23500, AT4G00955, AT1G50180, AT1G33610, AT1G28790, AT1G33880, CARB, AT5G39770, AT5G08460, AT5G61470, AT5G25860, AT1G30720, AT2G22030, AT1G52440,
AT1G28830, AT3G07510, AT3G14740, AT3G48070, SCRL21, AT3G45450, AT2G32170, AT4G20640, PDE149, AT2G19060, EMB3147, emb2739, SYP42, CRK11, AT3G22053, AT1G22330, AT1G72860, AT4G18465, AT4G28380, AT1G28940, RLP15, AT1G65845, MOT1, AT5G53910, AT5G13030,
HVA22C, AT1G28860, EMB2744, AT1G53325, FBH1, PP2-A3, PH1, AT5G44910, AT5G07650, MIR173, AT4G32360, AT3G01730, AT1G64680, AT5G51380, AT3G06880, AT4G32680, EDA11, AT3G18790, ERF53, AT2G33890, AT3G21990, AT1G53625, AT2G10537, AT2G40113, AT3G12050,
CAT2, AT1G33250, AT3G22060, AT1G55430, AT1G66090, AT4G08960, AT1G63230, MVD1, CIPK13, AT4G20680, AT1G27180, AT5G41920, AT3G46480, MLO6, BIA1, ZIP3, AT5G08690, AT5G18160, AT4G20570, AT4G20620, SAE2, ACO2, AT5G38610, AT2G40205, AT3G22850,
AT3G04721, ARF1, TOP3A, NUDT5, AT3G17225, AT1G28740, EDA3, AT1G53350, AT5G63040, AT3G50010, AT4G23515, AT5G43960, AT1G07470, MKS1, AT4G17520, AT1G61470, UMAMIT37, AT3G57640, LECRKA4.1, TRM82, AGP26, AT1G28840, AT5G59680, AT3G09480, sks4,
UPS3, CAF1b, AT2G33940, WRKY19, AT1G17610, AT3G23325, AT5G59500, AT4G18460, AT4G16195, AT5G37210, APRL5, AT1G16930, NRPD2B, AT5G11880, AT2G15327, COPT5, AT3G50190, COX19-2, AT1G07476, AT1G63860, AT1G14960, AT1G16225, PP2-B5, CYT1, FKF1,
AT1G28950, AT1G48220, AT3G55410, AT3G44400, AT5G60760, DFR, KCS7, AT3G13500, AT2G30660, AT4G02200, AT2G33847, AT3G57700, AT4G20610, HEXO1, CBL7, AT3G59695, AT2G32520, OTP86, AT2G20562, AT1G59171, PPI2, AT1G71170, CER2, SCPL19, RLP13,
AT1G65481, DAR6, AT4G15070, AT4G33620, AT1G27890, AT2G37680, ERS, HAG2, AT3G54925, UBC33, CRK23, CYP705A8, AT3G46140, AT1G63530, AT3G17460, AT1G35040, AT5G27010, AT1G49790, AT4G20650, GLB3, AT1G03106, AT4G20580, AT5G24940, AT5G66500, AT1G28990,
AT5G28295, AT4G17486, NodGS, AT1G09195, AT3G25510, INT4, AT1G54200, AT3G50210, SIG2, AT4G20590, NAC062, PRL, AT1G12030, AT1G51823, AT1G30540, AT2G14635, AT1G45229, HCEF1, AT1G63750, AT1G24200, AT3G01740, AT3G43890, PDE334, CYP705A9, MED10A,
AT3G17070, AT1G35625, CRK10, ckl4, AT3G47550, AT5G47980, AT4G26550, AT1G30550, ILL3, AT5G51410, AT3G12040, AT4G20600, AT5G35930, AT3G15357, AT5G44585, emb1513, AT1G33900, AT3G57480, AT5G11500, AT2G33970, AT5G33330, GATA14, KAT3, AT1G12400, EMB3127,
AT2G46915, AT3G49540, CYP704A2, HCF153, AT2G21550, AT1G15810, AT5G04730, LHCB3, AT4G20550, AT5G20660, AT1G17600, CYP705A25, AT1G29179, AT3G09490, PUP8, AT1G14820, LCR39, AT4G20560, AT5G22560, POLA2, CYP71A14, RGXT2, AT1G28510, AT3G13228, CAT8,
AT1G48080, AT1G33612, HLECRK, AT2G22426, AT1G53330, AT4G39560, AT1G05700, AT1G56540, AT1G20870, AT2G28270, AT5G07770, AT3G60790, AT1G55440, AT5G10830, AT2G37120, UPS5, AT1G72060, TOM22-V, AT2G28970, AT1G61460, CML37, AT4G31650, AT1G53610, AT1G45240, AT1G45242,
AT4G11393, AT5G25970, AT5G66240, AT2G16595, AT3G58960, AT4G01340, AT5G45000, AT1G48070, FLA14, SDH2-3, AT3G63360, AT4G34180, AT5G55610, AT5G51180, AT1G24240, XEG113, AT3G52710, AT3G46600, AT2G03130, AT3G51330, PROPEP3, AT1G34050, AT1G20875, AT1G02405, AT2G28990,
AT5G19230, AT5G46780, AT3G47543, CYP76C4, AT5G48440, IWS1, AT5G36930, COAB, MC2, GAUT6, MRPL11, AT1G55980, AT1G53633, AT4G20540, AT3G27416, SRS2, AT2G04680, AT5G55132, HAE, AT3G14140, AT5G18360, AT2G21850, AT1G44020, AT5G53940, AT1G28930,
AT3G52105, AT2G38550, AT1G58808, AT3G27420, AT4G20630, RPL12-C, AT2G31862, AT1G19430, NUDX27, GLOX1, LOV1, AT4G25740, AT1G59950, AT1G72950, CYP71A20

Transcription factor gene: AT2G30590
Family: WRKY
Product: WRKY DNA-binding protein 21
